Purine nucleoside salvage in Clostridium acetireducens DSM 10703

Class: Purine metabolism. Proteins placed by automatic annotation (unreviewed entries).

Member: purine-nucleoside phosphorylase (EC 2.4.2.1). Genes: punA (CLOACE_02170, A0A1E8F1U6)
  a purine 2'-deoxy-D-ribonucleoside + phosphate = a purine nucleobase + 2-deoxy-alpha-D-ribose 1-phosphate [RHEA:36431]
